RNA processing > pre-mRNA splicing > U2-type-intron-specific major spliceosome > U5 small nuclear ribonucleoprotein particle (snRNP) > protein factor (PRPF6/PRP1/STA1)
Durio zibethinus, MapMan bin assignment (PLAZA 5.0)

Identifier: 16.2.1.4.5
Parent bin: RNA processing > pre-mRNA splicing > U2-type-intron-specific major spliceosome > U5 small nuclear ribonucleoprotein particle (snRNP)

Genes assigned to this bin (1):
- Duzib132G0920
